A KEGG organism pathway
Organism: Anopheles stephensi (Asian malaria mosquito) (Eukaryotes > Animals > Insects > Diptera) (part 1 of 2)
Genes are placed on KEGG's reference pathway by orthology. The organism may not use every step.

Genes
CkIIbeta (118507316): casein kinase II subunit beta isoform X1 [K03115]
CkIIalpha (118512851): casein kinase II subunit alpha [K03097; EC 2.7.11.1]
Mat89Ba (118507000): nucleolar protein 6 [K14544]
118505240: ribosomal RNA-processing protein 7 homolog A [K14545]
118503703: WD repeat-containing protein 43 [K14546]
l(3)72Dn (118510464): U3 small nucleolar RNA-associated protein 4 homolog [K14548]
118504328: U3 small nucleolar RNA-associated protein 15 homolog [K14549]
l(2)k09022 (118511569): HEAT repeat-containing protein 1 [K14550]
l(2)05287 (118514039): WD repeat-containing protein 75 [K14552]
wcd (118514534): U3 small nucleolar RNA-associated protein 18 homolog [K14553]
118507470: WD repeat-containing protein 36 [K14554]
118511640: transducin beta-like protein 3 [K14555]
118517558: WD repeat-containing protein 3 [K14556]
118512609: U3 small nucleolar RNA-associated protein 6 homolog [K14557]
118503328: periodic tryptophan protein 2 homolog [K14558]
118513528: U3 small nucleolar ribonucleoprotein protein MPP10 [K14559]
118509537: U3 small nucleolar ribonucleoprotein protein IMP3 [K14560]
118502552: U3 small nucleolar ribonucleoprotein protein IMP4 [K14561]
Fib (118508179): rRNA 2'-O-methyltransferase fibrillarin [K14563; EC 2.1.1.-]
Nop56 (118505574): nucleolar protein 56 [K14564]
nop5 (118504549): nucleolar protein 58 [K14565]
hoip (118513690): NHP2-like protein 1 homolog [K12845]
Nop60B (118512403): H/ACA ribonucleoprotein complex subunit 4 [K11131; EC 5.4.99.-]
NHP2 (118517632): H/ACA ribonucleoprotein complex subunit 2-like protein [K11129]
118505657: probable H/ACA ribonucleoprotein complex subunit 1 [K11128]
Nop10 (118511546): H/ACA ribonucleoprotein complex subunit 3 [K11130]
Bka (118510712): rRNA-processing protein FCF1 homolog [K14566]
118507046: U3 small nucleolar RNA-associated protein 14 homolog A [K14567]
drosha (118510057): LOW QUALITY PROTEIN: ribonuclease 3 [K03685; EC 3.1.26.3]
118503258: ribosomal RNA small subunit methyltransferase NEP1 [K14568; EC 2.1.1.260]
118510339: ribosome biogenesis protein BMS1 homolog [K14569]
l(1)G0020 (118506004): RNA cytidine acetyltransferase [K14521; EC 2.3.1.-]
Rtc1 (118506013): probable RNA 3'-terminal phosphate cyclase-like protein [K11108]
Pop1 (118504009): ribonucleases P/MRP protein subunit POP1 [K01164; EC 3.1.26.5]
118505938: ribonuclease P protein subunit p29-like [K03538; EC 3.1.26.5]
118515259: ribonuclease P protein subunit p29-like [K03538; EC 3.1.26.5]
Pop5 (118513070): ribonuclease P/MRP protein subunit POP5 [K03537; EC 3.1.26.5]
Rpp25 (118510597): ribonuclease P protein subunit p25-like protein isoform X1 [K14525; EC 3.1.26.5]
118502894: ribonuclease P protein subunit p20-like isoform X1 [K14527; EC 3.1.26.5]
Rpp30 (118513473): ribonuclease P protein subunit p30 [K03539; EC 3.1.26.5]
118507134: ribonuclease P protein subunit p40-like [K14530; EC 3.1.26.5]
118508383: RNA exonuclease 1 homolog [K14570; EC 3.1.-.-]
Rexo5 (118509937): uncharacterized protein LOC118509937 [K14570; EC 3.1.-.-]
118512390: probable oligoribonuclease [K13288; EC 3.1.-.-]
pcm (118503183): 5'-3' exoribonuclease 1 [K12618; EC 3.1.13.-]
Rat1 (118502839): 5'-3' exoribonuclease 2 homolog [K12619; EC 3.1.13.-]
Non1 (118514178): nucleolar GTP-binding protein 1 [K06943]
Ns2 (118506319): nucleolar GTP-binding protein 2 [K14537]
Ns1 (118503299): guanine nucleotide-binding protein-like 3 homolog [K14538]
smid (118511307): nuclear valosin-containing protein-like isoform X1 [K14571]
118512966: LOW QUALITY PROTEIN: midasin [K14572]
118506155: RNA-binding protein 28 [K14573]
118506927: RNA-binding protein NOB1 [K11883]
118508923: GTP-binding nuclear protein Ran [K07936]
118517015: GTP-binding nuclear protein Ran [K07936]
emb (118509051): exportin-1 [K14290]
Nmd3 (118509415): 60S ribosomal export protein NMD3 [K07562]
118504574: nuclear RNA export factor 1-like [K14284]
Nxt1 (118510914): NTF2-related export protein [K14285]
eIF6 (118506510): eukaryotic translation initiation factor 6 [K03264]
118503578: elongation factor-like GTPase 1 [K14536; EC 3.6.5.-]
Ns3 (118507256): large subunit GTPase 1 homolog [K14539; EC 3.6.1.-]
118510658: ATPase family protein 2 homolog [K14575]
Ak6 (118511027): adenylate kinase isoenzyme 6 homolog [K18532; EC 2.7.4.3]
RIOK1 (118504000): serine/threonine-protein kinase RIO1 [K07178; EC 2.7.11.1]
RIOK2 (118505650): serine/threonine-protein kinase rio2 [K07179; EC 2.7.11.1]
118515275: 5.8S ribosomal RNA [K01986]
118515276: 5.8S ribosomal RNA [K01986]
118515277: 5.8S ribosomal RNA [K01986]
118515278: 5.8S ribosomal RNA [K01986]
118515279: 5.8S ribosomal RNA [K01986]
118515281: 5.8S ribosomal RNA [K01986]
118515282: 5.8S ribosomal RNA [K01986]
118515290: 5.8S ribosomal RNA [K01986]
118515291: 5.8S ribosomal RNA [K01986]
118515322: 5.8S ribosomal RNA [K01986]
118515326: 5.8S ribosomal RNA [K01986]
118515327: 5.8S ribosomal RNA [K01986]
118515328: 5.8S ribosomal RNA [K01986]
118515329: 5.8S ribosomal RNA [K01986]
118515330: 5.8S ribosomal RNA [K01986]
118515331: 5.8S ribosomal RNA [K01986]
118515332: 5.8S ribosomal RNA [K01986]
118515333: 5.8S ribosomal RNA [K01986]
118515334: 5.8S ribosomal RNA [K01986]
118515335: 5.8S ribosomal RNA [K01986]
118515336: 5.8S ribosomal RNA [K01986]
118515337: 5.8S ribosomal RNA [K01986]
118515338: 5.8S ribosomal RNA [K01986]
118515339: 5.8S ribosomal RNA [K01986]
118515340: 5.8S ribosomal RNA [K01986]
118515351: 5.8S ribosomal RNA [K01986]
118515356: 5.8S ribosomal RNA [K01986]
118515358: 5.8S ribosomal RNA [K01986]
118515360: 5.8S ribosomal RNA [K01986]
118515362: 5.8S ribosomal RNA [K01986]
118515365: 5.8S ribosomal RNA [K01986]
118515366: 5.8S ribosomal RNA [K01986]
118515367: 5.8S ribosomal RNA [K01986]
118515368: 5.8S ribosomal RNA [K01986]
118515369: 5.8S ribosomal RNA [K01986]
118515370: 5.8S ribosomal RNA [K01986]
118515371: 5.8S ribosomal RNA [K01986]
118515372: 5.8S ribosomal RNA [K01986]
118515373: 5.8S ribosomal RNA [K01986]
118515374: 5.8S ribosomal RNA [K01986]
118515380: 5.8S ribosomal RNA [K01986]
118515386: 5.8S ribosomal RNA [K01986]
118515387: 5.8S ribosomal RNA [K01986]
118515388: 5.8S ribosomal RNA [K01986]
118515389: 5.8S ribosomal RNA [K01986]
118515396: 5.8S ribosomal RNA [K01986]
118515397: 5.8S ribosomal RNA [K01986]
118515398: 5.8S ribosomal RNA [K01986]
118515399: 5.8S ribosomal RNA [K01986]
118515404: 5.8S ribosomal RNA [K01986]
118515405: 5.8S ribosomal RNA [K01986]
118515406: 5.8S ribosomal RNA [K01986]
118515407: 5.8S ribosomal RNA [K01986]
118515408: 5.8S ribosomal RNA [K01986]
118515411: 5.8S ribosomal RNA [K01986]
118515412: 5.8S ribosomal RNA [K01986]
118515418: 5.8S ribosomal RNA [K01986]
118515422: 5.8S ribosomal RNA [K01986]
118515424: 5.8S ribosomal RNA [K01986]
118515425: 5.8S ribosomal RNA [K01986]
118515426: 5.8S ribosomal RNA [K01986]
118515427: 5.8S ribosomal RNA [K01986]
118515433: 5.8S ribosomal RNA [K01986]
118515434: 5.8S ribosomal RNA [K01986]
118515435: 5.8S ribosomal RNA [K01986]
118515436: 5.8S ribosomal RNA [K01986]
118515437: 5.8S ribosomal RNA [K01986]
118515438: 5.8S ribosomal RNA [K01986]
118515439: 5.8S ribosomal RNA [K01986]
118515440: 5.8S ribosomal RNA [K01986]
118515445: 5.8S ribosomal RNA [K01986]
118515451: 5.8S ribosomal RNA [K01986]
118515452: 5.8S ribosomal RNA [K01986]
118515453: 5.8S ribosomal RNA [K01986]
118515456: 5.8S ribosomal RNA [K01986]
118515457: 5.8S ribosomal RNA [K01986]
118515462: 5.8S ribosomal RNA [K01986]
118515464: 5.8S ribosomal RNA [K01986]
118515465: 5.8S ribosomal RNA [K01986]
118515469: 5.8S ribosomal RNA [K01986]
118515470: 5.8S ribosomal RNA [K01986]
118515472: 5.8S ribosomal RNA [K01986]
118515476: 5.8S ribosomal RNA [K01986]
118515477: 5.8S ribosomal RNA [K01986]
118515482: 5.8S ribosomal RNA [K01986]
118515483: 5.8S ribosomal RNA [K01986]
118515484: 5.8S ribosomal RNA [K01986]
118515485: 5.8S ribosomal RNA [K01986]
118515493: 5.8S ribosomal RNA [K01986]
118515494: 5.8S ribosomal RNA [K01986]
118515495: 5.8S ribosomal RNA [K01986]
118515496: 5.8S ribosomal RNA [K01986]
118515502: 5.8S ribosomal RNA [K01986]
118515503: 5.8S ribosomal RNA [K01986]
118515504: 5.8S ribosomal RNA [K01986]
118515505: 5.8S ribosomal RNA [K01986]
118515506: 5.8S ribosomal RNA [K01986]
118515507: 5.8S ribosomal RNA [K01986]
118515508: 5.8S ribosomal RNA [K01986]
118515509: 5.8S ribosomal RNA [K01986]
118515510: 5.8S ribosomal RNA [K01986]
118515511: 5.8S ribosomal RNA [K01986]
118515517: 5.8S ribosomal RNA [K01986]
118515522: 5.8S ribosomal RNA [K01986]
118515523: 5.8S ribosomal RNA [K01986]
118515524: 5.8S ribosomal RNA [K01986]
118515528: 5.8S ribosomal RNA [K01986]
118515529: 5.8S ribosomal RNA [K01986]
118515530: 5.8S ribosomal RNA [K01986]
118515534: 5.8S ribosomal RNA [K01986]
118515535: 5.8S ribosomal RNA [K01986]
118515537: 5.8S ribosomal RNA [K01986]
118515541: 5.8S ribosomal RNA [K01986]
118515542: 5.8S ribosomal RNA [K01986]
118515543: 5.8S ribosomal RNA [K01986]
118515544: 5.8S ribosomal RNA [K01986]
118515549: 5.8S ribosomal RNA [K01986]
118515550: 5.8S ribosomal RNA [K01986]
118515551: 5.8S ribosomal RNA [K01986]
118515552: 5.8S ribosomal RNA [K01986]
118515555: 5.8S ribosomal RNA [K01986]
118515556: 5.8S ribosomal RNA [K01986]
118515557: 5.8S ribosomal RNA [K01986]
118515560: 5.8S ribosomal RNA [K01986]
118515561: 5.8S ribosomal RNA [K01986]
118515565: 5.8S ribosomal RNA [K01986]
118515566: 5.8S ribosomal RNA [K01986]
118515567: 5.8S ribosomal RNA [K01986]
118515569: 5.8S ribosomal RNA [K01986]
118515570: 5.8S ribosomal RNA [K01986]
118515578: 5.8S ribosomal RNA [K01986]
118515580: 5.8S ribosomal RNA [K01986]
118515581: 5.8S ribosomal RNA [K01986]
118515582: 5.8S ribosomal RNA [K01986]
118515586: 5.8S ribosomal RNA [K01986]
118515587: 5.8S ribosomal RNA [K01986]
118515588: 5.8S ribosomal RNA [K01986]
118515589: 5.8S ribosomal RNA [K01986]
118515590: 5.8S ribosomal RNA [K01986]
118515591: 5.8S ribosomal RNA [K01986]
118515592: 5.8S ribosomal RNA [K01986]
118515602: 5.8S ribosomal RNA [K01986]
118515603: 5.8S ribosomal RNA [K01986]
118515604: 5.8S ribosomal RNA [K01986]
118515605: 5.8S ribosomal RNA [K01986]
118515609: 5.8S ribosomal RNA [K01986]
118515610: 5.8S ribosomal RNA [K01986]
118515612: 5.8S ribosomal RNA [K01986]
118515614: 5.8S ribosomal RNA [K01986]
118515616: 5.8S ribosomal RNA [K01986]
118515621: 5.8S ribosomal RNA [K01986]
118515622: 5.8S ribosomal RNA [K01986]
118515623: 5.8S ribosomal RNA [K01986]
118515626: 5.8S ribosomal RNA [K01986]
118515627: 5.8S ribosomal RNA [K01986]
118515628: 5.8S ribosomal RNA [K01986]
118515629: 5.8S ribosomal RNA [K01986]
118515630: 5.8S ribosomal RNA [K01986]
118515631: 5.8S ribosomal RNA [K01986]
118515632: 5.8S ribosomal RNA [K01986]
118515633: 5.8S ribosomal RNA [K01986]
118515634: 5.8S ribosomal RNA [K01986]
118515635: 5.8S ribosomal RNA [K01986]
118515644: 5.8S ribosomal RNA [K01986]
118515650: 5.8S ribosomal RNA [K01986]
118515651: 5.8S ribosomal RNA [K01986]
118515653: 5.8S ribosomal RNA [K01986]
118515656: 5.8S ribosomal RNA [K01986]
118515659: 5.8S ribosomal RNA [K01986]
118515662: 5.8S ribosomal RNA [K01986]
118515664: 5.8S ribosomal RNA [K01986]
118515667: 5.8S ribosomal RNA [K01986]
118515668: 5.8S ribosomal RNA [K01986]
118515671: 5.8S ribosomal RNA [K01986]
118515675: 5.8S ribosomal RNA [K01986]
118515676: 5.8S ribosomal RNA [K01986]
118515678: 5.8S ribosomal RNA [K01986]
118515681: 5.8S ribosomal RNA [K01986]
118515682: 5.8S ribosomal RNA [K01986]
118515688: 5.8S ribosomal RNA [K01986]
118515689: 5.8S ribosomal RNA [K01986]
118515690: 5.8S ribosomal RNA [K01986]
118515691: 5.8S ribosomal RNA [K01986]
118515692: 5.8S ribosomal RNA [K01986]
118515697: 5.8S ribosomal RNA [K01986]
118515698: 5.8S ribosomal RNA [K01986]
118515701: 5.8S ribosomal RNA [K01986]
118515702: 5.8S ribosomal RNA [K01986]
118515703: 5.8S ribosomal RNA [K01986]
118515704: 5.8S ribosomal RNA [K01986]
118515706: 5.8S ribosomal RNA [K01986]
118515708: 5.8S ribosomal RNA [K01986]
118515716: 5.8S ribosomal RNA [K01986]
118515717: 5.8S ribosomal RNA [K01986]
118515718: 5.8S ribosomal RNA [K01986]
118515723: 5.8S ribosomal RNA [K01986]
118515726: 5.8S ribosomal RNA [K01986]
118515727: 5.8S ribosomal RNA [K01986]
118515730: 5.8S ribosomal RNA [K01986]
118515734: 5.8S ribosomal RNA [K01986]
118515735: 5.8S ribosomal RNA [K01986]
118515736: 5.8S ribosomal RNA [K01986]
118515738: 5.8S ribosomal RNA [K01986]
118515741: 5.8S ribosomal RNA [K01986]
118515742: 5.8S ribosomal RNA [K01986]
118515744: 5.8S ribosomal RNA [K01986]
118515746: 5.8S ribosomal RNA [K01986]
118515751: 5.8S ribosomal RNA [K01986]
118515752: 5.8S ribosomal RNA [K01986]
118515753: 5.8S ribosomal RNA [K01986]
118515755: 5.8S ribosomal RNA [K01986]
118515756: 5.8S ribosomal RNA [K01986]
118515757: 5.8S ribosomal RNA [K01986]
118515759: 5.8S ribosomal RNA [K01986]
118515760: 5.8S ribosomal RNA [K01986]
118515761: 5.8S ribosomal RNA [K01986]
118515762: 5.8S ribosomal RNA [K01986]
118515763: 5.8S ribosomal RNA [K01986]
118515765: 5.8S ribosomal RNA [K01986]
118515766: 5.8S ribosomal RNA [K01986]
118515769: 5.8S ribosomal RNA [K01986]
118515779: 5.8S ribosomal RNA [K01986]
118515780: 5.8S ribosomal RNA [K01986]
118515784: 5.8S ribosomal RNA [K01986]
118515785: 5.8S ribosomal RNA [K01986]
118515786: 5.8S ribosomal RNA [K01986]
118515789: 5.8S ribosomal RNA [K01986]
118515790: 5.8S ribosomal RNA [K01986]
118515794: 5.8S ribosomal RNA [K01986]
118515796: 5.8S ribosomal RNA [K01986]
118515797: 5.8S ribosomal RNA [K01986]
118515800: 5.8S ribosomal RNA [K01986]
118515805: 5.8S ribosomal RNA [K01986]
118515806: 5.8S ribosomal RNA [K01986]
118515807: 5.8S ribosomal RNA [K01986]
118515808: 5.8S ribosomal RNA [K01986]
118515811: 5.8S ribosomal RNA [K01986]
118515812: 5.8S ribosomal RNA [K01986]
118515813: 5.8S ribosomal RNA [K01986]
118515819: 5.8S ribosomal RNA [K01986]
118515820: 5.8S ribosomal RNA [K01986]
118515822: 5.8S ribosomal RNA [K01986]
118515823: 5.8S ribosomal RNA [K01986]
118515827: 5.8S ribosomal RNA [K01986]
118515832: 5.8S ribosomal RNA [K01986]
118515833: 5.8S ribosomal RNA [K01986]
118515834: 5.8S ribosomal RNA [K01986]
118515835: 5.8S ribosomal RNA [K01986]
118515836: 5.8S ribosomal RNA [K01986]
118515837: 5.8S ribosomal RNA [K01986]
118515838: 5.8S ribosomal RNA [K01986]
118515839: 5.8S ribosomal RNA [K01986]
118515840: 5.8S ribosomal RNA [K01986]
118515841: 5.8S ribosomal RNA [K01986]
118515851: 5.8S ribosomal RNA [K01986]
118515852: 5.8S ribosomal RNA [K01986]
118515853: 5.8S ribosomal RNA [K01986]
118515856: 5.8S ribosomal RNA [K01986]
118515860: 5.8S ribosomal RNA [K01986]
118515862: 5.8S ribosomal RNA [K01986]
118515866: 5.8S ribosomal RNA [K01986]
118515869: 5.8S ribosomal RNA [K01986]
118515870: 5.8S ribosomal RNA [K01986]
118515871: 5.8S ribosomal RNA [K01986]
118515872: 5.8S ribosomal RNA [K01986]
118515877: 5.8S ribosomal RNA [K01986]
118515878: 5.8S ribosomal RNA [K01986]
118515879: 5.8S ribosomal RNA [K01986]
118515882: 5.8S ribosomal RNA [K01986]
118515888: 5.8S ribosomal RNA [K01986]
118515892: 5.8S ribosomal RNA [K01986]
118515893: 5.8S ribosomal RNA [K01986]
118515894: 5.8S ribosomal RNA [K01986]
118515897: 5.8S ribosomal RNA [K01986]
118515898: 5.8S ribosomal RNA [K01986]
118515903: 5.8S ribosomal RNA [K01986]
118515904: 5.8S ribosomal RNA [K01986]
118515905: 5.8S ribosomal RNA [K01986]
118515906: 5.8S ribosomal RNA [K01986]
118515907: 5.8S ribosomal RNA [K01986]
118515908: 5.8S ribosomal RNA [K01986]
118515916: 5.8S ribosomal RNA [K01986]
118515917: 5.8S ribosomal RNA [K01986]
118515918: 5.8S ribosomal RNA [K01986]
118515919: 5.8S ribosomal RNA [K01986]
118515921: 5.8S ribosomal RNA [K01986]
118515924: 5.8S ribosomal RNA [K01986]
118515926: 5.8S ribosomal RNA [K01986]
118515931: 5.8S ribosomal RNA [K01986]
118515933: 5.8S ribosomal RNA [K01986]
118515937: 5.8S ribosomal RNA [K01986]
118515938: 5.8S ribosomal RNA [K01986]
118515940: 5.8S ribosomal RNA [K01986]
118515945: 5.8S ribosomal RNA [K01986]
118515948: 5.8S ribosomal RNA [K01986]
118515949: 5.8S ribosomal RNA [K01986]
118515951: 5.8S ribosomal RNA [K01986]
118515955: 5.8S ribosomal RNA [K01986]
118515956: 5.8S ribosomal RNA [K01986]
118515960: 5.8S ribosomal RNA [K01986]
118515961: 5.8S ribosomal RNA [K01986]
118515962: 5.8S ribosomal RNA [K01986]
118515965: 5.8S ribosomal RNA [K01986]
118515966: 5.8S ribosomal RNA [K01986]
118515968: 5.8S ribosomal RNA [K01986]
118515970: 5.8S ribosomal RNA [K01986]
118515974: 5.8S ribosomal RNA [K01986]
118515975: 5.8S ribosomal RNA [K01986]
118515976: 5.8S ribosomal RNA [K01986]
118515979: 5.8S ribosomal RNA [K01986]
118515982: 5.8S ribosomal RNA [K01986]
118515983: 5.8S ribosomal RNA [K01986]
118515984: 5.8S ribosomal RNA [K01986]
118515988: 5.8S ribosomal RNA [K01986]
118515989: 5.8S ribosomal RNA [K01986]
118515990: 5.8S ribosomal RNA [K01986]
118515992: 5.8S ribosomal RNA [K01986]
118515994: 5.8S ribosomal RNA [K01986]
118516000: 5.8S ribosomal RNA [K01986]
118516001: 5.8S ribosomal RNA [K01986]
118516002: 5.8S ribosomal RNA [K01986]
118516003: 5.8S ribosomal RNA [K01986]
118516004: 5.8S ribosomal RNA [K01986]
118516007: 5.8S ribosomal RNA [K01986]
118516013: 5.8S ribosomal RNA [K01986]
118516014: 5.8S ribosomal RNA [K01986]
118516015: 5.8S ribosomal RNA [K01986]
118516016: 5.8S ribosomal RNA [K01986]
118516020: 5.8S ribosomal RNA [K01986]
118516021: 5.8S ribosomal RNA [K01986]
118516023: 5.8S ribosomal RNA [K01986]
118516027: 5.8S ribosomal RNA [K01986]
118516028: 5.8S ribosomal RNA [K01986]
118516032: 5.8S ribosomal RNA [K01986]
118516033: 5.8S ribosomal RNA [K01986]
118516034: 5.8S ribosomal RNA [K01986]
118516037: 5.8S ribosomal RNA [K01986]
118516038: 5.8S ribosomal RNA [K01986]
118516042: 5.8S ribosomal RNA [K01986]
118516043: 5.8S ribosomal RNA [K01986]
118516044: 5.8S ribosomal RNA [K01986]
118516045: 5.8S ribosomal RNA [K01986]
118516046: 5.8S ribosomal RNA [K01986]
118516049: 5.8S ribosomal RNA [K01986]
118516053: 5.8S ribosomal RNA [K01986]
118516054: 5.8S ribosomal RNA [K01986]
118516056: 5.8S ribosomal RNA [K01986]
118516057: 5.8S ribosomal RNA [K01986]
118516058: 5.8S ribosomal RNA [K01986]
118516059: 5.8S ribosomal RNA [K01986]
118516060: 5.8S ribosomal RNA [K01986]
118516061: 5.8S ribosomal RNA [K01986]
118516062: 5.8S ribosomal RNA [K01986]
118516067: 5.8S ribosomal RNA [K01986]
118516073: 5.8S ribosomal RNA [K01986]
118516074: 5.8S ribosomal RNA [K01986]
118516075: 5.8S ribosomal RNA [K01986]
118516080: 5.8S ribosomal RNA [K01986]
118516081: 5.8S ribosomal RNA [K01986]
118516083: 5.8S ribosomal RNA [K01986]
118516086: 5.8S ribosomal RNA [K01986]
118516087: 5.8S ribosomal RNA [K01986]
118516092: 5.8S ribosomal RNA [K01986]
118516093: 5.8S ribosomal RNA [K01986]
118516094: 5.8S ribosomal RNA [K01986]
118516095: 5.8S ribosomal RNA [K01986]
118516099: 5.8S ribosomal RNA [K01986]
118516100: 5.8S ribosomal RNA [K01986]
118516101: 5.8S ribosomal RNA [K01986]
118516105: 5.8S ribosomal RNA [K01986]
118516106: 5.8S ribosomal RNA [K01986]
118516107: 5.8S ribosomal RNA [K01986]
118516112: 5.8S ribosomal RNA [K01986]
118516114: 5.8S ribosomal RNA [K01986]
118516116: 5.8S ribosomal RNA [K01986]
118516118: 5.8S ribosomal RNA [K01986]
118516122: 5.8S ribosomal RNA [K01986]
118516126: 5.8S ribosomal RNA [K01986]
118516127: 5.8S ribosomal RNA [K01986]
118516128: 5.8S ribosomal RNA [K01986]
118516132: 5.8S ribosomal RNA [K01986]
118516133: 5.8S ribosomal RNA [K01986]
118516134: 5.8S ribosomal RNA [K01986]
118516136: 5.8S ribosomal RNA [K01986]
118516140: 5.8S ribosomal RNA [K01986]
118516141: 5.8S ribosomal RNA [K01986]
118516143: 5.8S ribosomal RNA [K01986]
118516146: 5.8S ribosomal RNA [K01986]
118516147: 5.8S ribosomal RNA [K01986]
118516149: 5.8S ribosomal RNA [K01986]
118516151: 5.8S ribosomal RNA [K01986]
118516154: 5.8S ribosomal RNA [K01986]
118516156: 5.8S ribosomal RNA [K01986]
118516159: 5.8S ribosomal RNA [K01986]
118516160: 5.8S ribosomal RNA [K01986]
118516165: 5.8S ribosomal RNA [K01986]
118516166: 5.8S ribosomal RNA [K01986]
118516167: 5.8S ribosomal RNA [K01986]
118516171: 5.8S ribosomal RNA [K01986]
118516172: 5.8S ribosomal RNA [K01986]
118516178: 5.8S ribosomal RNA [K01986]
118516180: 5.8S ribosomal RNA [K01986]
118516181: 5.8S ribosomal RNA [K01986]
118516183: 5.8S ribosomal RNA [K01986]
118516186: 5.8S ribosomal RNA [K01986]
118516188: 5.8S ribosomal RNA [K01986]
118516191: 5.8S ribosomal RNA [K01986]
118516193: 5.8S ribosomal RNA [K01986]
118516196: 5.8S ribosomal RNA [K01986]
118516197: 5.8S ribosomal RNA [K01986]
118516202: 5.8S ribosomal RNA [K01986]
118516203: 5.8S ribosomal RNA [K01986]
118516205: 5.8S ribosomal RNA [K01986]
118516210: 5.8S ribosomal RNA [K01986]
118516211: 5.8S ribosomal RNA [K01986]
118516214: 5.8S ribosomal RNA [K01986]
118516215: 5.8S ribosomal RNA [K01986]
118516219: 5.8S ribosomal RNA [K01986]
118516220: 5.8S ribosomal RNA [K01986]
118516221: 5.8S ribosomal RNA [K01986]
118516224: 5.8S ribosomal RNA [K01986]
118516226: 5.8S ribosomal RNA [K01986]
118516228: 5.8S ribosomal RNA [K01986]
118516231: 5.8S ribosomal RNA [K01986]
118516234: 5.8S ribosomal RNA [K01986]
118516236: 5.8S ribosomal RNA [K01986]
118516240: 5.8S ribosomal RNA [K01986]
118516241: 5.8S ribosomal RNA [K01986]
118516242: 5.8S ribosomal RNA [K01986]
118516245: 5.8S ribosomal RNA [K01986]
118516246: 5.8S ribosomal RNA [K01986]
118516250: 5.8S ribosomal RNA [K01986]
118516253: 5.8S ribosomal RNA [K01986]
118516254: 5.8S ribosomal RNA [K01986]
118516255: 5.8S ribosomal RNA [K01986]
118516258: 5.8S ribosomal RNA [K01986]
118516259: 5.8S ribosomal RNA [K01986]
118516262: 5.8S ribosomal RNA [K01986]
118516263: 5.8S ribosomal RNA [K01986]
118516268: 5.8S ribosomal RNA [K01986]
118516269: 5.8S ribosomal RNA [K01986]
118516270: 5.8S ribosomal RNA [K01986]
118516274: 5.8S ribosomal RNA [K01986]
118516275: 5.8S ribosomal RNA [K01986]
118516276: 5.8S ribosomal RNA [K01986]
118516279: 5.8S ribosomal RNA [K01986]
118516282: 5.8S ribosomal RNA [K01986]
118516288: 5.8S ribosomal RNA [K01986]
118516289: 5.8S ribosomal RNA [K01986]
118516290: 5.8S ribosomal RNA [K01986]
118516292: 5.8S ribosomal RNA [K01986]
118516296: 5.8S ribosomal RNA [K01986]
118516297: 5.8S ribosomal RNA [K01986]
118516302: 5.8S ribosomal RNA [K01986]
118516306: 5.8S ribosomal RNA [K01986]
118516312: 5.8S ribosomal RNA [K01986]
118516316: 5.8S ribosomal RNA [K01986]
118516317: 5.8S ribosomal RNA [K01986]
118516319: 5.8S ribosomal RNA [K01986]
118516322: 5.8S ribosomal RNA [K01986]
118516323: 5.8S ribosomal RNA [K01986]
118516324: 5.8S ribosomal RNA [K01986]
118516326: 5.8S ribosomal RNA [K01986]
118516638: 5.8S ribosomal RNA [K01986]
118516639: 5.8S ribosomal RNA [K01986]
118516640: 5.8S ribosomal RNA [K01986]
118516641: 5.8S ribosomal RNA [K01986]
118516642: 5.8S ribosomal RNA [K01986]
118516650: 5.8S ribosomal RNA [K01986]
118516652: 5.8S ribosomal RNA [K01986]
118516653: 5.8S ribosomal RNA [K01986]
118516664: 5.8S ribosomal RNA [K01986]
118516665: 5.8S ribosomal RNA [K01986]
118516666: 5.8S ribosomal RNA [K01986]
118516667: 5.8S ribosomal RNA [K01986]
118516668: 5.8S ribosomal RNA [K01986]
118516669: 5.8S ribosomal RNA [K01986]
118516670: 5.8S ribosomal RNA [K01986]
118516671: 5.8S ribosomal RNA [K01986]
118516672: 5.8S ribosomal RNA [K01986]
118516673: 5.8S ribosomal RNA [K01986]
118516675: 5.8S ribosomal RNA [K01986]
118516685: 5.8S ribosomal RNA [K01986]
118516689: 5.8S ribosomal RNA [K01986]
118516701: 5.8S ribosomal RNA [K01986]
118516703: 5.8S ribosomal RNA [K01986]
118516711: 5.8S ribosomal RNA [K01986]
118516717: 5.8S ribosomal RNA [K01986]
118516719: 5.8S ribosomal RNA [K01986]
118516721: 5.8S ribosomal RNA [K01986]
118516724: 5.8S ribosomal RNA [K01986]
118516730: 5.8S ribosomal RNA [K01986]
118516731: 5.8S ribosomal RNA [K01986]
118516732: 5.8S ribosomal RNA [K01986]
118516734: 5.8S ribosomal RNA [K01986]
118516736: 5.8S ribosomal RNA [K01986]
118516741: 5.8S ribosomal RNA [K01986]
118516742: 5.8S ribosomal RNA [K01986]
118516743: 5.8S ribosomal RNA [K01986]
118516744: 5.8S ribosomal RNA [K01986]
118516747: 5.8S ribosomal RNA [K01986]
118516748: 5.8S ribosomal RNA [K01986]
118516750: 5.8S ribosomal RNA [K01986]
118516754: 5.8S ribosomal RNA [K01986]
118516755: 5.8S ribosomal RNA [K01986]
118516757: 5.8S ribosomal RNA [K01986]
118516758: 5.8S ribosomal RNA [K01986]
118516761: 5.8S ribosomal RNA [K01986]
118516765: 5.8S ribosomal RNA [K01986]
118516768: 5.8S ribosomal RNA [K01986]
118516769: 5.8S ribosomal RNA [K01986]
118516770: 5.8S ribosomal RNA [K01986]
118516771: 5.8S ribosomal RNA [K01986]
118516772: 5.8S ribosomal RNA [K01986]
118516778: 5.8S ribosomal RNA [K01986]
118516779: 5.8S ribosomal RNA [K01986]
118516780: 5.8S ribosomal RNA [K01986]
118516781: 5.8S ribosomal RNA [K01986]
118516792: 5.8S ribosomal RNA [K01986]
118516794: 5.8S ribosomal RNA [K01986]
118516795: 5.8S ribosomal RNA [K01986]
118516801: 5.8S ribosomal RNA [K01986]
118516802: 5.8S ribosomal RNA [K01986]
118516803: 5.8S ribosomal RNA [K01986]
118516804: 5.8S ribosomal RNA [K01986]
118516807: 5.8S ribosomal RNA [K01986]
118516809: 5.8S ribosomal RNA [K01986]
118516812: 5.8S ribosomal RNA [K01986]
118516816: 5.8S ribosomal RNA [K01986]
118516817: 5.8S ribosomal RNA [K01986]
118516818: 5.8S ribosomal RNA [K01986]
118516821: 5.8S ribosomal RNA [K01986]
118516823: 5.8S ribosomal RNA [K01986]
118516825: 5.8S ribosomal RNA [K01986]
118516826: 5.8S ribosomal RNA [K01986]
118516827: 5.8S ribosomal RNA [K01986]
118516828: 5.8S ribosomal RNA [K01986]
118516829: 5.8S ribosomal RNA [K01986]
118516835: 5.8S ribosomal RNA [K01986]
118516836: 5.8S ribosomal RNA [K01986]
118516837: 5.8S ribosomal RNA [K01986]
118516838: 5.8S ribosomal RNA [K01986]
118516840: 5.8S ribosomal RNA [K01986]
118516859: 5.8S ribosomal RNA [K01986]
118516861: 5.8S ribosomal RNA [K01986]
118516867: 5.8S ribosomal RNA [K01986]
118516868: 5.8S ribosomal RNA [K01986]
118516869: 5.8S ribosomal RNA [K01986]
118516870: 5.8S ribosomal RNA [K01986]
118516872: 5.8S ribosomal RNA [K01986]
118516875: 5.8S ribosomal RNA [K01986]
118516877: 5.8S ribosomal RNA [K01986]
118516880: 5.8S ribosomal RNA [K01986]
118516881: 5.8S ribosomal RNA [K01986]
118516885: 5.8S ribosomal RNA [K01986]
118516886: 5.8S ribosomal RNA [K01986]
118516887: 5.8S ribosomal RNA [K01986]
118516891: 5.8S ribosomal RNA [K01986]
118516892: 5.8S ribosomal RNA [K01986]
118516908: 5.8S ribosomal RNA [K01986]
118517030: 5.8S ribosomal RNA [K01986]
118517035: 5.8S ribosomal RNA [K01986]
118517037: 5.8S ribosomal RNA [K01986]
118517038: 5.8S ribosomal RNA [K01986]
118517039: 5.8S ribosomal RNA [K01986]
118517046: 5.8S ribosomal RNA [K01986]
118517047: 5.8S ribosomal RNA [K01986]
118517048: 5.8S ribosomal RNA [K01986]
118517312: 5.8S ribosomal RNA [K01986]
118517317: 5.8S ribosomal RNA [K01986]
118515248: large subunit ribosomal RNA [K01982]
118515283: large subunit ribosomal RNA [K01982]
118515284: large subunit ribosomal RNA [K01982]
118515285: large subunit ribosomal RNA [K01982]
118515286: large subunit ribosomal RNA [K01982]
118515287: large subunit ribosomal RNA [K01982]
118515288: large subunit ribosomal RNA [K01982]
118515289: large subunit ribosomal RNA [K01982]
118515323: large subunit ribosomal RNA [K01982]
118515325: large subunit ribosomal RNA [K01982]
118515341: large subunit ribosomal RNA [K01982]
118515342: large subunit ribosomal RNA [K01982]
118515343: large subunit ribosomal RNA [K01982]
118515344: large subunit ribosomal RNA [K01982]
118515345: large subunit ribosomal RNA [K01982]
118515346: large subunit ribosomal RNA [K01982]
118515347: large subunit ribosomal RNA [K01982]
118515348: large subunit ribosomal RNA [K01982]
118515359: large subunit ribosomal RNA [K01982]
118515375: large subunit ribosomal RNA [K01982]
118515376: large subunit ribosomal RNA [K01982]
118515377: large subunit ribosomal RNA [K01982]
118515378: large subunit ribosomal RNA [K01982]
118515379: large subunit ribosomal RNA [K01982]
118515381: large subunit ribosomal RNA [K01982]
118515390: large subunit ribosomal RNA [K01982]
118515391: large subunit ribosomal RNA [K01982]
118515392: large subunit ribosomal RNA [K01982]
118515393: large subunit ribosomal RNA [K01982]
118515394: large subunit ribosomal RNA [K01982]
118515395: large subunit ribosomal RNA [K01982]
118515400: large subunit ribosomal RNA [K01982]
118515401: large subunit ribosomal RNA [K01982]
118515402: large subunit ribosomal RNA [K01982]
118515403: large subunit ribosomal RNA [K01982]
118515409: large subunit ribosomal RNA [K01982]
118515410: large subunit ribosomal RNA [K01982]
118515413: large subunit ribosomal RNA [K01982]
118515416: large subunit ribosomal RNA [K01982]
118515419: large subunit ribosomal RNA [K01982]
118515420: large subunit ribosomal RNA [K01982]
118515421: large subunit ribosomal RNA [K01982]
118515423: large subunit ribosomal RNA [K01982]
118515428: large subunit ribosomal RNA [K01982]
118515429: large subunit ribosomal RNA [K01982]
118515430: large subunit ribosomal RNA [K01982]
118515432: large subunit ribosomal RNA [K01982]
118515441: large subunit ribosomal RNA [K01982]
118515442: large subunit ribosomal RNA [K01982]
118515443: large subunit ribosomal RNA [K01982]
118515444: large subunit ribosomal RNA [K01982]
118515446: large subunit ribosomal RNA [K01982]

This pathway is Ribosome biogenesis in eukaryotes - Anopheles stephensi (Asian malaria mosquito).
KEGG pathway aste03008
Class: Genetic Information Processing > Translation
